L-homocysteine biosynthesis in Rhizobium vallis

Class: Amino-acid biosynthesis. Proteins placed by automatic annotation (unreviewed entries).

Sub-pathway: L-homocysteine from S-adenosyl-L-homocysteine
Step 1 of 1: adenosylhomocysteinase (EC 3.13.2.1). Genes: ahcY (EFQ99_13335, A0A3S0QV68)
  S-adenosyl-L-homocysteine + H2O = L-homocysteine + adenosine [RHEA:21708]
